Organism: Setaria italica
Source: MapMan bin assignment (PLAZA 5.0)

Genes assigned to this bin (2):
- Seita.2G139900
- Seita.6G131900

MapMan bin: Protein homeostasis > ubiquitin-proteasome system > ubiquitin-fold protein conjugation > RUB/NEDD8 conjugation (neddylation) > RUB conjugation E2 protein (RCE1)
Identifier: 19.2.2.3.3
Parent bin: Protein homeostasis > ubiquitin-proteasome system > ubiquitin-fold protein conjugation > RUB/NEDD8 conjugation (neddylation)
